Organism: Dioscorea dumetorum
Source: MapMan bin assignment (PLAZA 5.0)

Genes assigned to this bin (2):
- DDU335G0007
- DDU002G0564

MapMan bin: Vesicle trafficking > post-Golgi trafficking > vesicle tethering > HOPS/CORVET tethering complexes > HOPS-specific component VPS41/VAM2
Identifier: 22.3.4.9.6
Parent bin: Vesicle trafficking > post-Golgi trafficking > vesicle tethering > HOPS/CORVET tethering complexes
